Dimethylallyl diphosphate biosynthesis in Thermosynechococcus sichuanensis E542

Class: Isoprenoid biosynthesis. Proteins placed by automatic annotation (unreviewed entries).

Sub-pathway: dimethylallyl diphosphate from (2E)-4-hydroxy-3-methylbutenyl diphosphate
Step 1 of 1: 4-hydroxy-3-methylbut-2-enyl diphosphate reductase (EC 1.17.7.4). Genes: ispH (D3A95_00480, A0A3B7MC38)
  dimethylallyl diphosphate + 2 oxidized [2Fe-2S]-[ferredoxin] + H2O = (2E)-4-hydroxy-3-methylbut-2-enyl diphosphate + 2 reduced [2Fe-2S]-[ferredoxin] + 2 H(+) [RHEA:24825]
  isopentenyl diphosphate + 2 oxidized [2Fe-2S]-[ferredoxin] + H2O = (2E)-4-hydroxy-3-methylbut-2-enyl diphosphate + 2 reduced [2Fe-2S]-[ferredoxin] + 2 H(+) [RHEA:24488]
